# Alzheimer disease - Vulpes vulpes (red fox)
KEGG pathway vvp05010
Organism: Vulpes vulpes (red fox) (Eukaryotes > Animals > Mammals > Carnivora)
Derived from the reference map by orthology, which does not show that the pathway is active here.
Class: Human Diseases > Neurodegenerative disease

Alzheimer disease (AD) is a chronic disorder that slowly destroys neurons and causes serious cognitive disability. AD is associated with senile plaques and neurofibrillary tangles (NFTs). Amyloid-beta (Abeta), a major component of senile plaques, has various pathological effects on cell and organelle function. To date genetic studies have revealed four genes that may be linked to autosomal dominant or familial early onset AD (FAD). These four genes include: amyloid precursor protein (APP), presenilin 1 (PS1), presenilin 2 (PS2) and apolipoprotein E (ApoE). All mutations associated with APP and PS proteins can lead to an increase in the production of Abeta peptides, specfically the more amyloidogenic form, Abeta42. It was proposed that Abeta form Ca2+ permeable pores and bind to and modulate multiple synaptic proteins, including NMDAR, mGluR5 and VGCC, leading to the overfilling of neurons with calcium ions. Consequently, cellular Ca2+ disruptions will lead to neuronal apoptosis, autophagy deficits, mitochondrial abnormality, defective neurotransmission, impaired synaptic plasticity and neurodegeneration in AD. FAD-linked PS1 mutation downregulates the unfolded protein response and leads to vulnerability to ER stress.

## Interactions and regulation (reference wiring, genes placed by orthology)
* APP binds NAE1 and APBB1.
* APP inhibits GAPDH group (GAPDH, 112914244 [GAPDH], 112915292 [GAPDH], 112919802 [GAPDH], 112921511 [GAPDH], 112927079 [GAPDH], 112927144 [GAPDH], 112927898 [GAPDH], 112933858 [GAPDH], 112935269 [GAPDH]).
* MAPT inhibits ND1 group (ND1, ND2, ND3, ND4, ND4L, ND5, ND6, NDUFV1, NDUFV2, NDUFV3, NDUFA1, NDUFA2, NDUFA3, COXFA4L2, COXFA4, NDUFA5, NDUFA6, NDUFA7, NDUFA8, NDUFA9, NDUFA10, NDUFAB1, NDUFA11, NDUFA12, NDUFA13, NDUFB1, NDUFB2, NDUFB3, NDUFB4, NDUFB5, NDUFB6, NDUFB7, NDUFB8, NDUFB9, NDUFB10, NDUFB11, NDUFS1, NDUFS2, NDUFS3, NDUFS4, NDUFS5, NDUFS6, NDUFS7, NDUFS8, NDUFC1, NDUFC2, 112921285 [NDUFV3], 112930992 [NDUFA1], 112926594 [NDUFA4], 112935298 [NDUFA5], 112921738 [NDUFB1]).
* Manganese(2+) inhibits SDHA group (SDHA, SDHB, SDHC, SDHD, 112925062 [SDHC]).
* RTN3/RTN4 inhibits BACE1/BACE2.
* Hg inhibits MME.
* The complex of APOE + LPL activates LRP1.
* Amyloid beta protein 40/Amyloid beta protein 42 activates PPID.
* Amyloid beta protein 40/Amyloid beta protein 42 inhibits COX3 group (COX3, COX1, COX2, COX4I2, COX4I1, COX5A, COX5B, COX6A2, COX6A1, COX6B2, COX6B1, COX6C, COX7A2L, COX7A2, COX7A1, COX7B, COX7B2, COX8A, 112935489 [COX4], 112934250 [COX6A], 112907642 [COX6B], 112924081 [COX6B], 112915513 [COX7C], 112917594 [COX7C], 112931001 [COX7C], 112911812 [COX8], 112923333 [COX8]) and HSD17B10.
* PPID activates VDAC1 group (VDAC1, VDAC2, VDAC3, SLC25A6, SLC25A5, SLC25A31, SLC25A4, PPIF, 112929965 [VDAC3]).
* CYCS/112916549 [CYC] activates CASP9.
* CASP9 activates CASP3.
* APAF1 activates CASP9.
* Amyloid beta protein 40/Amyloid beta protein 42 activates FAS/TNFRSF1A, CHRM1 group (CHRM1, CHRM3, CHRM5, GRM5), AGER, GRIN1 group (GRIN1, GRIN2A, GRIN2B, GRIN2C, GRIN2D), CACNA1C group (CACNA1C, CACNA1D, CACNA1F, CACNA1S) and CHRNA7.
* Amyloid beta protein 40/Amyloid beta protein 42 indirectly activates DKK4/DKK1/DKK2.
* CHRM1 group activates 112922087 [GNAQ].
* 112922087 [GNAQ] activates PLCB2 group (PLCB2, PLCB3, PLCB4, PLCB1).
* PLCB2 group activates D-myo-Inositol 1,4,5-trisphosphate.
* D-myo-Inositol 1,4,5-trisphosphate activates ITPR1/ITPR2/ITPR3.
* FAS/TNFRSF1A activates FADD.
* FADD activates CASP8.
* CASP8 activates BID and CASP3.
* DKK4/DKK1/DKK2 inhibits WNT1 group (WNT1, WNT2B, WNT2, WNT3A, WNT3, WNT4, WNT5A, WNT5B, WNT6, WNT7A, WNT7B, WNT8B, WNT8A, WNT9A, WNT9B, WNT10B, WNT10A, WNT11, WNT16).
* WNT1 group activates the complex of LRP6/LRP5 + FZD7 group (FZD7, FZD1, FZD2, FZD3, FZD4, FZD8, FZD5, FZD6, FZD10, FZD9).
* The complex of LRP6/LRP5 + FZD7 group activates DVL2/DVL1/DVL3.
* DVL2/DVL1/DVL3 inhibits GSK3B.
* GSK3B activates MAPT by phosphorylation.
* GSK3B inhibits CTNNB1 by phosphorylation.
* MAPT inhibits TUBAL3 group (TUBAL3, TUBA8, TUBA1C, 112907504 [TUBA], 112907570 [TUBA], 112911068 [TUBA], 112916319 [TUBA], 112921105 [TUBA], 112922521 [TUBA], 112922524 [TUBA], 112934546 [TUBA]) and TUBB2B group (TUBB2B, TUBB2A, TUBB4B, TUBB4A, TUBB, TUBB3, TUBB6, TUBB1).
* AGER activates NOX1/CYBB/NOX4 and HRAS/KRAS/NRAS.
* HRAS/KRAS/NRAS activates ARAF/BRAF/RAF1.
* ARAF/BRAF/RAF1 activates MAP2K2 by phosphorylation.
* MAP2K2 activates MAPK1/MAPK3 by phosphorylation.
* NOX1/CYBB/NOX4 activates Superoxide.
* Superoxide activates RELA/NFKB1.
* RELA/NFKB1 induces expression of NOS2, PTGS2, TNF, IL6, IL1A/IL1B and CSF1.
* Calcium cation activates PPP3CA group (PPP3CA, PPP3CB, PPP3CC, PPP3R2, PPP3R1), NOS1, CAPN1/CAPN2 and CALM1 group (CALM1, CALML5, CALM2, CALML6, CALML4, CALM3, CALML3, 112927180 [CALM]).
* Calcium cation indirectly activates MAPK1/MAPK3.
* MAPK1/MAPK3 activates CASP3.
* CALM1 group activates PPP3CA group.
* PPP3CA group activates BAD by dephosphorylation.
* PPP3CA group activates GSK3B.
* GSK3B activates ARAF/BRAF/RAF1 and MAP2K2 by phosphorylation.
* NOS1 activates Nitric oxide.
* CAPN1/CAPN2 activates CDK5R1.
* PSEN1/PSEN2 activates RYR3 and ITPR1/ITPR2/ITPR3.
* PSEN1/PSEN2 inhibits EIF2AK3 and ERN1.
* PSEN1/PSEN2 indirectly inhibits ATF6.
* EIF2AK3 activates EIF2S1.
* EIF2S1 activates ATF4.
* ATF4 induces expression of DDIT3.
* ERN1 activates XBP1.
* ERN1 binds TRAF2.
* TRAF2 activates MAP3K5.
* MAP3K5 activates MAP2K7 by phosphorylation.
* MAP2K7 activates MAPK9/MAPK8/MAPK10 by phosphorylation.
* ATF6 induces expression of XBP1 and DDIT3.
* Amyloid beta protein 40/Amyloid beta protein 42 inhibits the complex of PSMA6 group (PSMA6, PSMA2, PSMA4, PSMA8, PSMA7, PSMA5, PSMA1, PSMA3, PSMB6, PSMB7, PSMB3, PSMB2, PSMB5, PSMB1, PSMB4, 112919437 [PSMA1], 112923316 [PSMA1], 112916303 [PSMB2]) + PSMC2 group (PSMC2, PSMC1, PSMC4, PSMC6, PSMC3, PSMC5, PSMD2, PSMD1, PSMD3, PSMD9, PSMD12, PSMD11, PSMD6, PSMD7, PSMD13, PSMD4, PSMD14, PSMD8).
* 112925944 [CASP12] activates CASP3.
* Zinc cation activates GSK3B.
* Amyloid beta protein 40/Amyloid beta protein 42 activates MAP3K5.
* Fe2+ activates CDK5.
* CDK5 activates GSK3B.
* CDK5 activates MAPT by phosphorylation.
* CDK5R1 activates MAPT by phosphorylation.
* CASP3 activates MAPT.
* CASP7 activates MAPT.
* PSEN1 activates GSK3B.
* GSK3B inhibits KIF5B group (KIF5B, KIF5A, KIF5C, KLC4, KLC2, KLC1, KLC3) by phosphorylation.
* [Protein]-N(epsilon)-(carboxymethyl)lysine/[Protein]-N(epsilon)-(carboxyethyl)lysine/[Protein]-pyrraline activates AGER.
* AMBRA1 activates BECN1/BECN2 by phosphorylation.
* TNF activates TNFRSF1A.
* INS activates INSR.
* INSR activates IRS1/IRS2/IRS4 by phosphorylation.
* IRS1/IRS2/IRS4 activates PIK3CD group (PIK3CD, PIK3CA, PIK3CB, PIK3R2, PIK3R3, PIK3R1).
* PIK3CD group activates Phosphatidylinositol-3,4,5-trisphosphate.
* Phosphatidylinositol-3,4,5-trisphosphate activates AKT3/AKT2/AKT1.
* EIF2AK2 inhibits IRS1/IRS2/IRS4 by phosphorylation.
* MAPK9/MAPK8/MAPK10 inhibits IRS1/IRS2/IRS4 by phosphorylation.
* CHUK/IKBKB/IKBKG inhibits IRS1/IRS2/IRS4 by phosphorylation.
* MTOR inhibits the complex of ULK1/ULK2 + ATG13 + RB1CC1 + ATG101 by phosphorylation.
* The complex of BECN1/BECN2 + PIK3R4 + PIK3C3 + ATG14 + NRBF2 activates 1-Phosphatidyl-1D-myo-inositol 3-phosphate.
* 1-Phosphatidyl-1D-myo-inositol 3-phosphate activates WIPI1/WIPI2.
* ATG2A/ATG2B binds WIPI1/WIPI2.

## Genes
* 112914244: glyceraldehyde-3-phosphate dehydrogenase-like [K00134; EC 1.2.1.12]
* 112915292: glyceraldehyde-3-phosphate dehydrogenase-like isoform X1 [K00134; EC 1.2.1.12]
* GAPDH (112917356): glyceraldehyde-3-phosphate dehydrogenase [K00134; EC 1.2.1.12]
* 112919802: glyceraldehyde-3-phosphate dehydrogenase-like [K00134; EC 1.2.1.12]
* 112921511: glyceraldehyde-3-phosphate dehydrogenase-like [K00134; EC 1.2.1.12]
* 112927079: glyceraldehyde-3-phosphate dehydrogenase-like [K00134; EC 1.2.1.12]
* 112927144: LOW QUALITY PROTEIN: glyceraldehyde-3-phosphate dehydrogenase-like [K00134; EC 1.2.1.12]
* 112927898: glyceraldehyde-3-phosphate dehydrogenase-like [K00134; EC 1.2.1.12]
* 112933858: glyceraldehyde-3-phosphate dehydrogenase-like [K00134; EC 1.2.1.12]
* 112935269: glyceraldehyde-3-phosphate dehydrogenase-like [K00134; EC 1.2.1.12]
* WNT2B (112907938): protein Wnt-2b isoform X1 [K00182]
* WNT2 (112929869): protein Wnt-2 [K00182]
* SDHA (112935451): succinate dehydrogenase [ubiquinone] flavoprotein subunit, mitochondrial isoform X1 [K00234; EC 1.3.5.1]
* SDHB (112929796): succinate dehydrogenase [ubiquinone] iron-sulfur subunit, mitochondrial [K00235; EC 1.3.5.1]
* SDHC (112910067): succinate dehydrogenase cytochrome b560 subunit, mitochondrial isoform X1 [K00236]
* 112925062: succinate dehydrogenase cytochrome b560 subunit, mitochondrial-like [K00236]
* SDHD (112925986): succinate dehydrogenase [ubiquinone] cytochrome b small subunit, mitochondrial isoform X1 [K00237]
* WNT3A (112911970): protein Wnt-3a [K00312]
* WNT3 (112920633): proto-oncogene Wnt-3 [K00312]
* WNT4 (112929848): protein Wnt-4 isoform X1 [K00408]
* UQCRFS1 (112911861): cytochrome b-c1 complex subunit Rieske, mitochondrial [K00411; EC 7.1.1.8]
* CYTB (4355756): cytochrome b [K00412]
* CYC1 (112911146): cytochrome c1, heme protein, mitochondrial [K00413]
* UQCRC1 (112912006): cytochrome b-c1 complex subunit 1, mitochondrial isoform X1 [K00414]
* UQCRC2 (112908289): cytochrome b-c1 complex subunit 2, mitochondrial [K00415]
* UQCRH (112914767): cytochrome b-c1 complex subunit 6, mitochondrial isoform X1 [K00416]
* UQCRB (112931295): cytochrome b-c1 complex subunit 7 [K00417]
* UQCRQ (112917073): cytochrome b-c1 complex subunit 8 [K00418]
* UQCR10 (112909861): cytochrome b-c1 complex subunit 9 [K00419]
* UQCR11 (112935582): cytochrome b-c1 complex subunit 10 [K00420]
* WNT5A (112909974): protein Wnt-5a isoform X1 [K00444]
* WNT5B (112917420): protein Wnt-5b [K00444]
* WNT6 (112922542): protein Wnt-6 [K00445]
* WNT7A (112914456): protein Wnt-7a [K00572]
* WNT7B (112935842): protein Wnt-7b isoform X1 [K00572]
* WNT8B (112914893): protein Wnt-8b [K00714]
* WNT8A (112921902): protein Wnt-8a [K00714]
* PIK3C3 (112918840): phosphatidylinositol 3-kinase catalytic subunit type 3 [K00914; EC 2.7.1.137]
* PIK3CD (112924665): phosphatidylinositol 4,5-bisphosphate 3-kinase catalytic subunit delta isoform [K00922; EC 2.7.1.153]
* PIK3CA (112926217): phosphatidylinositol 4,5-bisphosphate 3-kinase catalytic subunit alpha isoform [K00922; EC 2.7.1.153]
* PIK3CB (112934961): phosphatidylinositol 4,5-bisphosphate 3-kinase catalytic subunit beta isoform [K00922; EC 2.7.1.153]
* LPL (112925544): lipoprotein lipase [K01059; EC 3.1.1.34]
* WNT9A (112911976): protein Wnt-9a [K01064]
* WNT9B (112920632): protein Wnt-9b [K01064]
* WNT10B (112921097): protein Wnt-10b [K01357]
* WNT10A (112922477): protein Wnt-10a [K01357]
* CAPN1 (112924271): calpain-1 catalytic subunit isoform X1 [K01367; EC 3.4.22.52]
* WNT11 (112928634): protein Wnt-11 [K01384]
* MME (112911327): neprilysin [K01389; EC 3.4.24.11]
* IDE (112913877): insulin-degrading enzyme isoform X1 [K01408; EC 3.4.24.56]
* WNT16 (112910612): protein Wnt-16 [K01558]
* APAF1 (112930669): apoptotic protease-activating factor 1 isoform X1 [K02084]
* APC (112915436): adenomatous polyposis coli protein isoform X1 [K02085]
* APC2 (112935524): adenomatous polyposis coli protein 2 [K02085]
* CDK5 (112916215): cyclin-dependent-like kinase 5 isoform X1 [K02090; EC 2.7.11.22]
* CTNNB1 (112921625): catenin beta-1 isoform X1 [K02105]
* ATP8 (4355752): ATP synthase F0 subunit 8 [K02125]
* ATP6 (4355751): ATP synthase F0 subunit 6 [K02126]
* ATP5PB (112907195): ATP synthase F(0) complex subunit B1, mitochondrial [K02127]
* ATP5MC3 (112916561): ATP synthase F(0) complex subunit C3, mitochondrial [K02128]
* ATP5MC1 (112917836): ATP synthase F(0) complex subunit C1, mitochondrial [K02128]
* ATP5MC2 (112921187): ATP synthase F(0) complex subunit C2, mitochondrial [K02128]
* ATP5PF (112917673): ATP synthase-coupling factor 6, mitochondrial [K02131]
* 112920787: ATP synthase-coupling factor 6, mitochondrial-like [K02131]
* 112933484: ATP synthase-coupling factor 6, mitochondrial-like [K02131]
* ATP5F1A (112918846): ATP synthase subunit alpha, mitochondrial [K02132]
* ATP5F1B (112922371): ATP synthase subunit beta, mitochondrial [K02133; EC 7.1.2.2]
* 112907088: ATP synthase subunit delta, mitochondrial-like [K02134]
* ATP5F1D (112935517): ATP synthase subunit delta, mitochondrial [K02134]
* ATP5F1E (112932252): ATP synthase subunit epsilon, mitochondrial [K02135]
* ATP5F1C (112933524): ATP synthase subunit gamma, mitochondrial isoform X1 [K02136]
* ATP5PO (112909275): ATP synthase subunit O, mitochondrial [K02137]
* 112933281: ATP synthase subunit d, mitochondrial-like [K02138]
* AXIN1 (112909128): axin-1 isoform X1 [K02157]
* BAD (112924315): bcl2-associated agonist of cell death [K02158]
* DKK4 (112916277): dickkopf 1/2/4 [K02165]
* DKK1 (112931987): dickkopf 1/2/4 [K02165]
* DKK2 (112934221): dickkopf 1/2/4 [K02165]
* CALM1 (112907343): calmodulin-1 [K02183]
* CALML5 (112907557): calmodulin-like protein 5 [K02183]
* CALM2 (112915227): calmodulin-2 [K02183]
* CALML6 (112926172): calmodulin-like protein 6 isoform X1 [K02183]
* 112927180: calmodulin-alpha-like [K02183]
* CALML4 (112930936): calmodulin-like protein 4 [K02183]
* CALM3 (112931188): calmodulin-3 [K02183]
* CALML3 (112933710): calmodulin-like protein 3 [K02183]
* CASP3 (112934766): caspase-3 isoform X1 [K02187; EC 3.4.22.56]
* FZD2 (112910678): frizzled-2 [K02235]
* COX1 (4355753): cytochrome c oxidase subunit I [K02256; EC 7.1.1.9]
* COX2 (4355754): cytochrome c oxidase subunit II [K02261]
* COX3 (4355755): cytochrome c oxidase subunit III [K02262]
* COX4I2 (112909925): cytochrome c oxidase subunit 4 isoform 2, mitochondrial [K02263]
* COX4I1 (112924604): cytochrome c oxidase subunit 4 isoform 1, mitochondrial [K02263]
* 112935489: cytochrome c oxidase subunit 4 isoform 1, mitochondrial [K02263]
* COX5A (112909475): cytochrome c oxidase subunit 5A, mitochondrial [K02264]
* COX5B (112915186): cytochrome c oxidase subunit 5B, mitochondrial isoform X1 [K02265]
* COX6A2 (112929276): cytochrome c oxidase subunit 6A2, mitochondrial isoform X1 [K02266]
* COX6A1 (112932900): cytochrome c oxidase subunit 6A1, mitochondrial [K02266]
* 112934250: cytochrome c oxidase subunit 6A1, mitochondrial [K02266]
* 112907642: cytochrome c oxidase subunit 6B1-like [K02267]
* COX6B2 (112909354): cytochrome c oxidase subunit 6B2 [K02267]
* 112924081: cytochrome c oxidase subunit 6B1 [K02267]
* COX6B1 (112928325): cytochrome c oxidase subunit 6B1 [K02267]
* COX6C (112916951): cytochrome c oxidase subunit 6C [K02268]
* COX7A2L (112916609): cytochrome c oxidase subunit 7A-related protein, mitochondrial [K02270]
* COX7A2 (112926364): cytochrome c oxidase subunit 7A2, mitochondrial [K02270]
* COX7A1 (112928553): cytochrome c oxidase subunit 7A1, mitochondrial [K02270]
* COX7B (112909193): cytochrome c oxidase subunit 7B, mitochondrial [K02271]
* COX7B2 (112933364): cytochrome c oxidase subunit 7B2, mitochondrial [K02271]
* 112915513: cytochrome c oxidase subunit 7C, mitochondrial [K02272]
* 112917594: cytochrome c oxidase subunit 7C, mitochondrial [K02272]
* 112931001: cytochrome c oxidase subunit 7C, mitochondrial-like [K02272]
* 112911812: cytochrome c oxidase subunit 8A, mitochondrial-like [K02273]
* 112923333: cytochrome c oxidase subunit 8A, mitochondrial-like [K02273]
* COX8A (112924328): cytochrome c oxidase subunit 8A, mitochondrial [K02273]
* FZD3 (112926772): frizzled-3 [K02329]
* DVL2 (112924817): segment polarity protein dishevelled homolog DVL-2 isoform X1 [K02353]
* DVL1 (112926150): segment polarity protein dishevelled homolog DVL-1 isoform X1 [K02353]
* DVL3 (112926256): segment polarity protein dishevelled homolog DVL-3 isoform X1 [K02353]
* FZD4 (112932336): frizzled-4 [K02354]
* FADD (112924009): FAS-associated death domain protein [K02373]
* FZD8 (112921504): LOW QUALITY PROTEIN: frizzled-8 [K02375]
* FZD5 (112922465): frizzled-5 [K02375]
* FZD6 (112916996): frizzled-6 [K02376]
* FZD7 (112922796): frizzled-7 [K02432]
* FZD1 (112923874): frizzled-1 [K02432]
* NFKB1 (112908352): nuclear factor NF-kappa-B p105 subunit isoform X1 [K02580]
* PIK3R2 (112913170): phosphatidylinositol 3-kinase regulatory subunit beta [K02649]
* PIK3R3 (112914774): phosphatidylinositol 3-kinase regulatory subunit gamma isoform X1 [K02649]
* PIK3R1 (112935820): phosphatidylinositol 3-kinase regulatory subunit alpha isoform X1 [K02649]
* 112919437: proteasome subunit alpha type-1-like [K02725; EC 3.4.25.1]
* 112923316: proteasome subunit alpha type-1 [K02725; EC 3.4.25.1]
* PSMA1 (112927045): proteasome subunit alpha type-1 [K02725; EC 3.4.25.1]
* PSMA2 (112925815): proteasome subunit alpha type-2 [K02726; EC 3.4.25.1]
* PSMA3 (112921385): proteasome subunit alpha type-3 [K02727; EC 3.4.25.1]
* PSMA4 (112909882): proteasome subunit alpha type-4 [K02728; EC 3.4.25.1]
* PSMA5 (112918261): proteasome subunit alpha type-5 [K02729; EC 3.4.25.1]
* PSMA6 (112935344): proteasome subunit alpha type-6 isoform X1 [K02730; EC 3.4.25.1]
* PSMA8 (112925711): proteasome subunit alpha-type 8 [K02731; EC 3.4.25.1]
* PSMA7 (112932242): proteasome subunit alpha type-7 [K02731; EC 3.4.25.1]
* PSMB1 (112925212): proteasome subunit beta type-1 [K02732; EC 3.4.25.1]
* PSMB2 (112914688): proteasome subunit beta type-2 isoform X1 [K02734; EC 3.4.25.1]
* 112916303: LOW QUALITY PROTEIN: proteasome subunit beta type-2-A-like [K02734; EC 3.4.25.1]
* PSMB3 (112917800): proteasome subunit beta type-3 [K02735; EC 3.4.25.1]
* PSMB4 (112907743): proteasome subunit beta type-4 [K02736; EC 3.4.25.1]
* PSMB5 (112926503): proteasome subunit beta type-5 [K02737; EC 3.4.25.1]
* PSMB6 (112924797): proteasome subunit beta type-6 isoform X1 [K02738; EC 3.4.25.1]
* PSMB7 (112927863): proteasome subunit beta type-7 [K02739; EC 3.4.25.1]
* HRAS (112914428): GTPase HRas isoform X1 [K02833]
* FZD10 (112933856): frizzled-10 [K02842]
* FZD9 (112935737): frizzled-9 [K02842]
* PSMD2 (112926260): 26S proteasome non-ATPase regulatory subunit 2 [K03028]
* PSMD4 (112907759): 26S proteasome non-ATPase regulatory subunit 4 isoform X1 [K03029]
* PSMD14 (112916468): 26S proteasome non-ATPase regulatory subunit 14 [K03030]
* PSMD8 (112928418): 26S proteasome non-ATPase regulatory subunit 8 [K03031]
* PSMD1 (112925511): 26S proteasome non-ATPase regulatory subunit 1 [K03032]
* PSMD3 (112917774): 26S proteasome non-ATPase regulatory subunit 3 [K03033]
* PSMD12 (112920725): 26S proteasome non-ATPase regulatory subunit 12 isoform X1 [K03035]
* PSMD11 (112918007): 26S proteasome non-ATPase regulatory subunit 11 isoform X1 [K03036]
* PSMD6 (112909345): 26S proteasome non-ATPase regulatory subunit 6 [K03037]
* PSMD7 (112929480): 26S proteasome non-ATPase regulatory subunit 7 [K03038]
* PSMD13 (112914417): 26S proteasome non-ATPase regulatory subunit 13 [K03039]
* PSMC2 (112925380): 26S proteasome regulatory subunit 7 [K03061]
* PSMC1 (112907372): 26S proteasome regulatory subunit 4 [K03062]
* PSMC4 (112928382): 26S proteasome regulatory subunit 6B [K03063]
* PSMC6 (112921425): 26S proteasome regulatory subunit 10B isoform X1 [K03064]
* PSMC3 (112924065): 26S proteasome regulatory subunit 6A isoform X1 [K03065]
* PSMC5 (112920708): 26S proteasome regulatory subunit 8 isoform X1 [K03066]
* LRP6 (112917281): low-density lipoprotein receptor-related protein 6 [K03068]
* LRP5 (112924019): low-density lipoprotein receptor-related protein 5 [K03068]
* FRAT1 (112908489): proto-oncogene FRAT1 [K03069]
* GSK3B (112913469): glycogen synthase kinase-3 beta isoform X1 [K03083; EC 2.7.11.26]
* FRAT2 (112909220): GSK-3-binding protein FRAT2 [K03096]
* CSNK2A1 (112909900): casein kinase II subunit alpha [K03097; EC 2.7.11.1]
* CSNK2A2 (112929663): casein kinase II subunit alpha' [K03097; EC 2.7.11.1]
* CSNK2B (112913601): casein kinase II subunit beta [K03115]
* TNF (112913803): tumor necrosis factor [K03156]
* TNFRSF1A (112917515): tumor necrosis factor receptor superfamily member 1A [K03158]
* TRAF2 (112906881): TNF receptor-associated factor 2 [K03173; EC 2.3.2.27]
* WNT1 (112921098): proto-oncogene Wnt-1 isoform X1 [K03209]
* EIF2S1 (112927184): eukaryotic translation initiation factor 2 subunit 1 [K03237]
* CAPN2 (112923580): calpain-2 catalytic subunit [K03853; EC 3.4.22.53]
* ND1 (4355757): NADH dehydrogenase subunit 1 [K03878; EC 7.1.1.2]
* ND2 (4355758): NADH dehydrogenase subunit 2 [K03879; EC 7.1.1.2]
* ND3 (4355759): NADH dehydrogenase subunit 3 [K03880; EC 7.1.1.2]
* ND4 (4355760): NADH dehydrogenase subunit 4 [K03881; EC 7.1.1.2]
* ND4L (4355761): NADH dehydrogenase subunit 4L [K03882; EC 7.1.1.2]
* ND5 (4355762): NADH dehydrogenase subunit 5 [K03883; EC 7.1.1.2]
* ND6 (4355763): NADH dehydrogenase subunit 6 [K03884; EC 7.1.1.2]
* NDUFS1 (112922840): NADH-ubiquinone oxidoreductase 75 kDa subunit, mitochondrial [K03934; EC 7.1.1.2]
* NDUFS2 (112910060): NADH dehydrogenase [ubiquinone] iron-sulfur protein 2, mitochondrial [K03935; EC 7.1.1.2]
* NDUFS3 (112924059): NADH dehydrogenase [ubiquinone] iron-sulfur protein 3, mitochondrial [K03936; EC 7.1.1.2]
* NDUFS4 (112933775): NADH dehydrogenase [ubiquinone] iron-sulfur protein 4, mitochondrial [K03937]
* NDUFS5 (112914646): NADH dehydrogenase [ubiquinone] iron-sulfur protein 5 [K03938]
* NDUFS6 (112935439): NADH dehydrogenase [ubiquinone] iron-sulfur protein 6, mitochondrial [K03939]
* NDUFS7 (112935521): NADH dehydrogenase [ubiquinone] iron-sulfur protein 7, mitochondrial [K03940; EC 7.1.1.2]
* NDUFS8 (112924170): NADH dehydrogenase [ubiquinone] iron-sulfur protein 8, mitochondrial isoform X1 [K03941; EC 7.1.1.2]
* NDUFV1 (112924173): NADH dehydrogenase [ubiquinone] flavoprotein 1, mitochondrial [K03942; EC 7.1.1.2]
* NDUFV2 (112925281): NADH dehydrogenase [ubiquinone] flavoprotein 2, mitochondrial [K03943; EC 7.1.1.2]
* NDUFV3 (112908003): NADH dehydrogenase [ubiquinone] flavoprotein 3, mitochondrial isoform X1 [K03944]
* 112921285: LOW QUALITY PROTEIN: protein AF-9-like [K03944]
* NDUFA1 (112910581): NADH dehydrogenase [ubiquinone] 1 alpha subcomplex subunit 1 [K03945]
* 112930992: NADH dehydrogenase [ubiquinone] 1 alpha subcomplex subunit 1 [K03945]
* NDUFA2 (112934215): NADH dehydrogenase [ubiquinone] 1 alpha subcomplex subunit 2 [K03946]
* NDUFA3 (112909425): NADH dehydrogenase [ubiquinone] 1 alpha subcomplex subunit 3 [K03947]
* COXFA4L2 (112922356): NADH dehydrogenase [ubiquinone] 1 alpha subcomplex subunit 4-like 2 isoform X1 [K03948]
* COXFA4 (112923930): cytochrome c oxidase subunit NDUFA4 [K03948]
* 112926594: cytochrome c oxidase subunit NDUFA4 [K03948]
* NDUFA5 (112935100): NADH dehydrogenase [ubiquinone] 1 alpha subcomplex subunit 5 [K03949]
* 112935298: NADH dehydrogenase [ubiquinone] 1 alpha subcomplex subunit 5-like [K03949]
* NDUFA6 (112933985): NADH dehydrogenase [ubiquinone] 1 alpha subcomplex subunit 6 [K03950]
* NDUFA7 (112909652): NADH dehydrogenase [ubiquinone] 1 alpha subcomplex subunit 7 [K03951]
* NDUFA8 (112927842): NADH dehydrogenase [ubiquinone] 1 alpha subcomplex subunit 8 [K03952]
* NDUFA9 (112917371): NADH dehydrogenase [ubiquinone] 1 alpha subcomplex subunit 9, mitochondrial [K03953]
* NDUFA10 (112908750): NADH dehydrogenase [ubiquinone] 1 alpha subcomplex subunit 10, mitochondrial [K03954]
* NDUFAB1 (112908301): acyl carrier protein, mitochondrial [K03955]
* NDUFA11 (112911844): NADH dehydrogenase [ubiquinone] 1 alpha subcomplex subunit 11 [K03956]
* NDUFB1 (112909583): NADH dehydrogenase [ubiquinone] 1 beta subcomplex subunit 1 [K03957]
* 112921738: NADH dehydrogenase [ubiquinone] 1 beta subcomplex subunit 1 [K03957]
* NDUFB2 (112906994): NADH dehydrogenase [ubiquinone] 1 beta subcomplex subunit 2, mitochondrial [K03958]
* NDUFB3 (112922878): NADH dehydrogenase [ubiquinone] 1 beta subcomplex subunit 3 [K03959]
* NDUFB4 (112913474): NADH dehydrogenase [ubiquinone] 1 beta subcomplex subunit 4 [K03960]
* NDUFB5 (112926224): NADH dehydrogenase [ubiquinone] 1 beta subcomplex subunit 5, mitochondrial [K03961]
* NDUFB6 (112927561): NADH dehydrogenase [ubiquinone] 1 beta subcomplex subunit 6 [K03962]
* NDUFB7 (112908162): NADH dehydrogenase [ubiquinone] 1 beta subcomplex subunit 7 [K03963]
* NDUFB8 (112914900): NADH dehydrogenase [ubiquinone] 1 beta subcomplex subunit 8, mitochondrial [K03964]
* NDUFB9 (112915972): NADH dehydrogenase [ubiquinone] 1 beta subcomplex subunit 9 [K03965]
* NDUFB10 (112909101): NADH dehydrogenase [ubiquinone] 1 beta subcomplex subunit 10 [K03966]
* NDUFC1 (112931904): NADH dehydrogenase [ubiquinone] 1 subunit C1, mitochondrial [K03967]
* NDUFC2 (112928610): NADH dehydrogenase [ubiquinone] 1 subunit C2 [K03968]
* CHRM1 (112924347): muscarinic acetylcholine receptor M1 [K04129]
* CHRM3 (112927380): muscarinic acetylcholine receptor M3 [K04131]
* CHRM5 (112919913): muscarinic acetylcholine receptor M5 [K04133]
* PPP3CA (112908364): serine/threonine-protein phosphatase 2B catalytic subunit alpha isoform isoform X1 [K04348; EC 3.1.3.16]
* PPP3CB (112924308): serine/threonine-protein phosphatase 2B catalytic subunit beta isoform isoform X1 [K04348; EC 3.1.3.16]
* PPP3CC (112926818): serine/threonine-protein phosphatase 2B catalytic subunit gamma isoform isoform X1 [K04348; EC 3.1.3.16]
* BRAF (112907060): serine/threonine-protein kinase B-raf isoform X1 [K04365; EC 2.7.11.1]
* RAF1 (112933694): RAF proto-oncogene serine/threonine-protein kinase isoform X1 [K04366; EC 2.7.11.1]
* MAP2K2 (112935545): dual specificity mitogen-activated protein kinase kinase 2 [K04369; EC 2.7.12.2]
* MAPK1 (112907501): mitogen-activated protein kinase 1 [K04371; EC 2.7.11.24]
* MAPK3 (112929340): mitogen-activated protein kinase 3 [K04371; EC 2.7.11.24]
* ATF4 (112934037): cyclic AMP-dependent transcription factor ATF-4 [K04374]
* MAPT (112920687): microtubule-associated protein tau isoform X1 [K04380]
* IL1A (112916648): interleukin 1 alpha [K04383]
* AXIN2 (112920730): axin-2 isoform X1 [K04385]
* FAS (112931965): tumor necrosis factor receptor superfamily member 6 [K04390]
* CASP7 (112916200): caspase-7 isoform X1 [K04397; EC 3.4.22.60]
* CASP8 (112922873): caspase-8 [K04398; EC 3.4.22.61]
* CASP9 (112929772): caspase-9 isoform X1 [K04399; EC 3.4.22.62]
* MAP3K5 (112919386): mitogen-activated protein kinase kinase kinase 5 [K04426; EC 2.7.11.25]
* MAP2K7 (112909663): dual specificity mitogen-activated protein kinase kinase 7 isoform X1 [K04431; EC 2.7.12.2]
* MAPK9 (112911881): mitogen-activated protein kinase 9 isoform X1 [K04440; EC 2.7.11.24]
* MAPK8 (112913098): mitogen-activated protein kinase 8 isoform X1 [K04440; EC 2.7.11.24]
* MAPK10 (112919676): mitogen-activated protein kinase 10 isoform X1 [K04440; EC 2.7.11.24]
* DDIT3 (112922347): DNA damage-inducible transcript 3 protein [K04452]
* AKT3 (112923528): RAC-gamma serine/threonine-protein kinase isoform X1 [K04456; EC 2.7.11.1]
* AKT2 (112928376): RAC-beta serine/threonine-protein kinase [K04456; EC 2.7.11.1]
* AKT1 (112930303): RAC-alpha serine/threonine-protein kinase isoform X1 [K04456; EC 2.7.11.1]
* CHUK (112914804): inhibitor of nuclear factor kappa-B kinase subunit alpha isoform X1 [K04467; EC 2.7.11.10]
* PSEN1 (112927245): presenilin-1 isoform X1 [K04505; EC 3.4.23.-]
* IL1B (112916797): interleukin-1 beta [K04519]
* APP (112917675): amyloid beta A4 protein [K04520]
* BACE1 (112920363): beta-secretase 1 isoform X1 [K04521; EC 3.4.23.46]
* PSEN2 (112923553): presenilin 2 [K04522; EC 3.4.23.-]
* APOE (112931301): apolipoprotein E [K04524]
* INS (112924140): insulin [K04526]
* INSR (112909702): insulin receptor [K04527; EC 2.7.10.1]
* SNCA (112919643): alpha-synuclein [K04528]
* APBB1 (112910856): amyloid beta A4 precursor protein-binding family B member 1 [K04529]
* NAE1 (112929391): NEDD8-activating enzyme E1 regulatory subunit isoform X1 [K04532]
* LRP1 (112922358): prolow-density lipoprotein receptor-related protein 1 [K04550]
* GRM5 (112932312): LOW QUALITY PROTEIN: metabotropic glutamate receptor 5 [K04604]
* 112922087: guanine nucleotide-binding protein G(q) subunit alpha [K04634]
* BID (112917438): BH3-interacting domain death agonist isoform X1 [K04726]
* RELA (112924254): transcription factor p65 isoform X1 [K04735]
* 112925944: caspase 12 [K04741; EC 3.4.22.-]
* CHRNA7 (112910145): neuronal acetylcholine receptor subunit alpha-7 isoform X1 [K04809]
* CACNA1C (112917426): voltage-dependent L-type calcium channel subunit alpha-1C isoform X1 [K04850]
* CACNA1D (112910069): voltage-dependent L-type calcium channel subunit alpha-1D isoform X1 [K04851]
* CACNA1F (112907237): voltage-dependent L-type calcium channel subunit alpha-1F isoform X1 [K04853]
* CACNA1S (112934538): voltage-dependent L-type calcium channel subunit alpha-1S [K04857]
* ITPR1 (112913302): inositol 1,4,5-trisphosphate receptor type 1 [K04958]
* ITPR2 (112917203): inositol 1,4,5-trisphosphate receptor type 2 [K04959]
* ITPR3 (112913900): inositol 1,4,5-trisphosphate receptor type 3 isoform X1 [K04960]
* RYR3 (112919843): ryanodine receptor 3 [K04963]
* GRIN1 (112911422): glutamate receptor ionotropic, NMDA 1 isoform X1 [K05208]
* GRIN2A (112923309): glutamate receptor ionotropic, NMDA 2A [K05209]
* GRIN2B (112917264): glutamate receptor ionotropic, NMDA 2B [K05210]
* GRIN2C (112920657): glutamate receptor ionotropic, NMDA 2C [K05211]
* GRIN2D (112931519): glutamate receptor ionotropic, NMDA 2D [K05212]
* IL6 (112915865): interleukin-6 [K05405]
* CSF1 (112918277): macrophage colony-stimulating factor 1 isoform X1 [K05453]
* ATP2A3 (112911398): sarcoplasmic/endoplasmic reticulum calcium ATPase 3 isoform X1 [K05853; EC 7.2.2.10]
* ATP2A1 (112929189): sarcoplasmic/endoplasmic reticulum calcium ATPase 1 isoform X1 [K05853; EC 7.2.2.10]
* ATP2A2 (112935193): sarcoplasmic/endoplasmic reticulum calcium ATPase 2 [K05853; EC 7.2.2.10]
* PLCB2 (112919942): 1-phosphatidylinositol 4,5-bisphosphate phosphodiesterase beta-2 isoform X1 [K05858; EC 3.1.4.11]
* PLCB3 (112924037): 1-phosphatidylinositol 4,5-bisphosphate phosphodiesterase beta-3 [K05858; EC 3.1.4.11]
* PLCB4 (112930053): 1-phosphatidylinositol 4,5-bisphosphate phosphodiesterase beta-4 isoform X1 [K05858; EC 3.1.4.11]
* PLCB1 (112930054): 1-phosphatidylinositol 4,5-bisphosphate phosphodiesterase beta-1 isoform X1 [K05858; EC 3.1.4.11]
* VDAC1 (112917061): voltage-dependent anion-selective channel protein 1 isoform X1 [K05862]
* SLC25A6 (112908953): ADP/ATP translocase 3 [K05863]
* SLC25A5 (112910590): ADP/ATP translocase 2 [K05863]
* SLC25A31 (112931611): ADP/ATP translocase 4 [K05863]
* SLC25A4 (112934741): ADP/ATP translocase 1 [K05863]
* PPID (112926921): peptidyl-prolyl cis-trans isomerase D [K05864; EC 5.2.1.8]
* ADAM17 (112927728): disintegrin and metalloproteinase domain-containing protein 17 [K06059; EC 3.4.24.86]
* PSENEN (112928548): presenilin enhancer 2 [K06170]
* NCSTN (112910043): nicastrin [K06171]
* APH1A (112907661): gamma-secretase subunit APH-1 [K06172]
* APH1B (112923761): gamma-secretase subunit APH-1 [K06172]
* PPP3R2 (112930770): calcineurin subunit B type 2 [K06268]
* PPP3R1 (112934379): calcineurin subunit B type 1 [K06268]
* PSMD9 (112935183): 26S proteasome non-ATPase regulatory subunit 9 [K06693]
* ADAM10 (112920741): disintegrin and metalloproteinase domain-containing protein 10 [K06704; EC 3.4.24.81]
* IRS2 (112927496): LOW QUALITY PROTEIN: insulin receptor substrate 2 [K07187]
* MTOR (112929738): serine/threonine-protein kinase mTOR [K07203; EC 2.7.11.1]
* IKBKB (112916156): inhibitor of nuclear factor kappa-B kinase subunit beta isoform X1 [K07209; EC 2.7.11.10]
* IKBKG (112911512): NF-kappa-B essential modulator isoform X1 [K07210]
* TUBAL3 (112907429): tubulin alpha chain-like 3 [K07374]
* 112907504: tubulin alpha-3 chain-like [K07374]
* 112907570: tubulin alpha-3 chain [K07374]
* 112911068: tubulin alpha chain [K07374]
* 112916319: LOW QUALITY PROTEIN: spliceosome-associated protein 49-like [K07374]
* TUBA8 (112917444): tubulin alpha-8 chain [K07374]
* 112921105: tubulin alpha-1C chain-like isoform X1 [K07374]
* TUBA1C (112921106): tubulin alpha-1C chain [K07374]
* 112922521: tubulin alpha-1B chain [K07374]
* 112922524: tubulin alpha-4A chain [K07374]
* 112934546: tubulin alpha-8 chain [K07374]
* TUBB2B (112907400): tubulin beta-2A chain-like [K07375]
* TUBB2A (112907410): tubulin beta chain-like [K07375]
* TUBB4B (112911411): tubulin beta-4B chain isoform X1 [K07375]
* TUBB4A (112911823): LOW QUALITY PROTEIN: tubulin beta-4A chain [K07375]
* TUBB (112913571): tubulin beta chain [K07375]
* TUBB3 (112924650): tubulin beta-3 chain [K07375]
* TUBB6 (112925302): tubulin beta-6 chain [K07375]
* TUBB1 (112932261): tubulin beta-1 chain [K07375]
* BACE2 (112908004): beta-secretase 2 [K07747; EC 3.4.23.45]
* KRAS (112917213): GTPase KRas isoform X1 [K07827]
* NRAS (112916766): GTPase NRas [K07828]
* NOX1 (112925664): NADPH oxidase 1 [K08008]
* ULK2 (112925011): serine/threonine-protein kinase ULK2 [K08269; EC 2.7.11.1]
* ATG13 (112924086): autophagy-related protein 13 [K08331]
* PIK3R4 (112932501): phosphoinositide 3-kinase regulatory subunit 4 [K08333; EC 2.7.11.1]
* BECN1 (112910763): beclin [K08334]
* BECN2 (112923422): beclin [K08334]
* HSD17B10 (112911953): 3-hydroxyacyl-CoA dehydrogenase type-2 [K08683; EC 1.1.1.35, 1.1.1.178]
* CYCS (112915706): cytochrome c [K08738]
* 112916549: LOW QUALITY PROTEIN: cytochrome c, testis-specific-like [K08738]
* ARAF (112907269): serine/threonine-protein kinase A-Raf isoform X1 [K08845; EC 2.7.11.1]
* ERN1 (112920645): serine/threonine-protein kinase/endoribonuclease IRE1 [K08852; EC 2.7.11.1, 3.1.26.-]
* EIF2AK3 (112916653): eukaryotic translation initiation factor 2-alpha kinase 3 [K08860; EC 2.7.11.1]
* CSNK1A1 (112927455): casein kinase I isoform X1 [K08957; EC 2.7.11.1]
* 112908688: casein kinase I isoform X1 [K08960; EC 2.7.11.1]
* XBP1 (112906911): LOW QUALITY PROTEIN: X-box-binding protein 1 [K09027]
* ATF6 (112914298): cyclic AMP-dependent transcription factor ATF-6 alpha [K09054]
* PPIF (112924865): peptidyl-prolyl cis-trans isomerase F, mitochondrial [K09565; EC 5.2.1.8]
* KIF5B (112921588): kinesin-1 heavy chain [K10396; EC 5.6.1.3]
* KIF5A (112922341): kinesin heavy chain isoform X1 [K10396; EC 5.6.1.3]
* KIF5C (112926866): kinesin heavy chain [K10396; EC 5.6.1.3]
* KLC4 (112914003): kinesin light chain 4 [K10407]
* KLC2 (112924226): kinesin light chain 2 [K10407]
* KLC1 (112930295): kinesin light chain 1 isoform X1 [K10407]
* KLC3 (112931259): kinesin light chain 3 isoform X1 [K10407]
* NDUFB11 (112907284): NADH dehydrogenase [ubiquinone] 1 beta subcomplex subunit 11, mitochondrial [K11351]
* NDUFA12 (112930692): NADH dehydrogenase [ubiquinone] 1 alpha subcomplex subunit 12 [K11352]
* NDUFA13 (112912796): NADH dehydrogenase [ubiquinone] 1 alpha subcomplex subunit 13 [K11353]
* CDK5R1 (112918004): cyclin-dependent kinase 5 activator 1 [K11716]
* PTGS2 (112921830): prostaglandin G/H synthase 2 [K11987; EC 1.14.99.1]
* NOS1 (112932933): nitric oxide synthase, brain [K13240; EC 1.14.13.39]
* NOS2 (112933146): nitric oxide synthase, inducible isoform X1 [K13241; EC 1.14.13.39]
* SLC39A2 (112914850): zinc transporter ZIP2 isoform X1 [K14709]
* SLC39A1 (112918872): zinc transporter ZIP1 [K14709]
* SLC39A3 (112935643): zinc transporter ZIP3 [K14709]
* SLC39A4 (112911172): zinc transporter ZIP4 [K14710]
* SLC39A5 (112922386): zinc transporter ZIP5 isoform X1 [K14711]
* SLC39A6 (112918828): zinc transporter ZIP6 isoform X1 [K14712]
* SLC39A7 (112913874): zinc transporter SLC39A7 isoform X1 [K14713]
* SLC39A8 (112908379): zinc transporter ZIP8 [K14714]
* SLC39A9 (112927212): zinc transporter ZIP9 isoform X1 [K14715]
* SLC39A10 (112922913): zinc transporter ZIP10 [K14716]
* SLC39A11 (112920755): zinc transporter ZIP11 isoform X1 [K14717]
* SLC39A12 (112932885): zinc transporter ZIP12 isoform X1 [K14718]
* SLC39A13 (112924066): zinc transporter ZIP13 isoform X1 [K14719]
* SLC39A14 (112926819): zinc transporter ZIP14 isoform X1 [K14720]
* VDAC2 (112927770): voltage-dependent anion-selective channel protein 2 [K15040]
* VDAC3 (112916160): voltage-dependent anion-selective channel protein 3 isoform X1 [K15041]
* 112929965: LOW QUALITY PROTEIN: voltage-dependent anion-selective channel protein 3-like [K15041]
* IRS1 (112925532): insulin receptor substrate 1 [K16172]
* EIF2AK2 (112935312): interferon-induced, double-stranded RNA-activated protein kinase [K16195; EC 2.7.11.1]
* IRS4 (112932035): LOW QUALITY PROTEIN: insulin receptor substrate 4 [K17446]
* RB1CC1 (112929322): RB1-inducible coiled-coil protein 1 isoform X1 [K17589]
* ATG14 (112921403): beclin 1-associated autophagy-related key regulator [K17889]
* ATG2A (112924294): autophagy-related protein 2 [K17906]
* ATG2B (112930221): autophagy-related protein 2 [K17906]
* WIPI1 (112920739): autophagy-related protein 18 [K17908]
* WIPI2 (112929323): autophagy-related protein 18 [K17908]
* AMBRA1 (112924090): activating molecule in BECN1-regulated autophagy protein 1 [K17985]
* AGER (112913637): receptor for advanced glycosylation end products [K19722]
* ATG101 (112921158): autophagy-related protein 101 [K19730]
* RTN4 (112915255): reticulon-4 isoform X1 [K20720]
* RTN3 (112924333): reticulon-3 isoform X1 [K20723]
* MCU (112924193): calcium uniporter protein, mitochondrial isoform X1 [K20858]
* NRBF2 (112931057): nuclear receptor-binding factor 2 [K21246]
* ULK1 (112911606): serine/threonine-protein kinase ULK1 [K21357; EC 2.7.11.1]
* SLC11A2 (112921138): natural resistance-associated macrophage protein 2 isoform X1 [K21398]
* CYBB (112929967): NADPH oxidase 2 [K21421; EC 1.-.-.-]
* NOX4 (112932321): NADPH oxidase 4 [K21423; EC 1.6.3.-]
